One subsystem of Gut microbiome atlas model msp_0628, a genome-scale metabolic model of Muribaculaceae bacterium sp1 (metagenomic species pangenome msp_0628): 6 reactions.
The model file names no subsystems; reactions are grouped by the subsystem or pathway that their identifiers have in BiGG, VMH, KEGG or MetaCyc, so a group may be only a fragment of its pathway.

1. ATP:pyruvate,orthophosphate phosphotransferase, EC 2.7.9.1
   PPi + AMP + Phosphoenolpyruvate => ATP + Phosphate + Pyruvate + H+  (cytosol)

2. (S)-Malate:NADP+ oxidoreductase(oxaloacetate-decarboxylating), EC 1.1.1.38, 1.1.1.39, 1.1.1.40, 4.1.1.3
   NAD + L-Malate <=> NADH + CO2 + Pyruvate  (cytosol)

3. (S)-Malate:NADP+ oxidoreductase(oxaloacetate-decarboxylating), EC 1.1.1.38, 1.1.1.39, 1.1.1.40, 4.1.1.3
   NADP + L-Malate <=> NADPH + CO2 + Pyruvate  (cytosol)

4. Oxaloacetate carboxy-lyase, EC 4.1.1.3
   Oxaloacetate + H+ => CO2 + Pyruvate  (cytosol)

5. Acetyl-CoA hydrolase, EC 3.1.2.1
   H2O + Acetyl-CoA => CoA + Acetate + H+  (cytosol)

6. S-(2-Hydroxyacyl)glutathione hydrolase, EC 3.1.2.6
   H2O + (R)-S-Lactoylglutathione => GSH + H+ + D-Lactate  (cytosol)

Subsystem: Pyruvate metabolism